Solute transport > carrier-mediated transport > DMT superfamily > NST-TPT group > nucleotide sugar transporter (UTR6)
Beta vulgaris subsp. vulgaris, MapMan bin assignment (MapMan store resource 534)

Identifier: 24.2.1.1.6
Parent bin: Solute transport > carrier-mediated transport > DMT superfamily > NST-TPT group

Genes assigned to this bin (1):
- bv_007280_kgpf
